A KEGG organism pathway
Organism: Paludisphaera borealis (Prokaryotes > Bacteria > Planctomycetota > Paludisphaera)
Projected from a reference pathway through KEGG orthologs, so not all of it need apply to this organism.

## Reactions
- Catechol => 2-Hydroxymuconate semialdehyde. Catechol + Oxygen <=> 2-Hydroxymuconate semialdehyde (R00816, EC 1.13.11.2). Catalysed by catechol 2,3-dioxygenase: catE (BSF38_05427).
- 2-Hydroxy-2,4-pentadienoate => 4-Hydroxy-2-oxopentanoate. 2-Hydroxy-2,4-pentadienoate + H2O <=> 4-Hydroxy-2-oxopentanoate (R02601, EC 4.2.1.80). Catalysed by 2-keto-4-pentenoate hydratase: mhpD (BSF38_00915).
- 2-Hydroxymuconate <=> gamma-Oxalocrotonate (R03966, EC 5.3.2.6). Catalysed by 4-oxalocrotonate tautomerase: pptA (BSF38_05707).
- 3-Oxoadipyl-CoA => Succinyl-CoA + Acetyl-CoA. Succinyl-CoA + Acetyl-CoA <=> CoA + 3-Oxoadipyl-CoA (R00829, EC 2.3.1.16). Catalysed by acetyl-CoA acyltransferase: fadA (BSF38_01980).
- 3,4-Dihydroxybenzoate => 3-Carboxy-cis,cis-muconate. 3,4-Dihydroxybenzoate + Oxygen <=> 3-Carboxy-cis,cis-muconate (R01631, EC 1.13.11.3). Catalysed by protocatechuate 3,4-dioxygenase, beta subunit: pcaH_1 (BSF38_00066), pcaH_2 (BSF38_03083), pcaH_3 (BSF38_05162).
- Parapyruvate => Pyruvate. Parapyruvate <=> 2 Pyruvate (R00008, EC 4.1.3.17). Catalysed by 4-hydroxy-4-methyl-2-oxoglutarate aldolase: BSF38_04973.
- 3-Hydroxypimeloyl-CoA => 3-Oxopimeloyl-CoA. 3-Hydroxypimeloyl-CoA + NAD+ <=> 3-Oxopimeloyl-CoA + NADH + H+ (R05305, EC 1.1.1.35). Catalysed by 3-hydroxyacyl-CoA dehydrogenase / enoyl-CoA hydratase / 3-hydroxybutyryl-CoA epimerase / enoyl-CoA isomerase: fadB (BSF38_01979).
- 3-Oxopimeloyl-CoA => Glutaryl-CoA. 3-Oxopimeloyl-CoA + CoA <=> Glutaryl-CoA + Acetyl-CoA (R05586, EC 2.3.1.16). Catalysed by acetyl-CoA acyltransferase: fadA.
- Crotonoyl-CoA => (S)-3-Hydroxybutanoyl-CoA. (S)-3-Hydroxybutanoyl-CoA <=> Crotonoyl-CoA + H2O (R03026, EC 4.2.1.17). Catalysed by 3-hydroxyacyl-CoA dehydrogenase / enoyl-CoA hydratase / 3-hydroxybutyryl-CoA epimerase / enoyl-CoA isomerase: fadB.
- Acetoacetyl-CoA => Acetyl-CoA. 2 Acetyl-CoA <=> CoA + Acetoacetyl-CoA (R00238, EC 2.3.1.16, 2.3.1.9). Catalysed by acetyl-CoA C-acetyltransferase: thlA (BSF38_02041); acetyl-CoA acyltransferase: fadA.
- 4-Carboxy-4-hydroxy-2-oxoadipate <=> Oxaloacetate + Pyruvate (R00350, EC 4.1.3.17). Catalysed by 4-hydroxy-4-methyl-2-oxoglutarate aldolase: BSF38_04973.
- 3-Sulfocatechol => 2-Hydroxymuconate. 3-Sulfocatechol + Oxygen + H2O <=> 2-Hydroxymuconate + Sulfite (R07795, EC 1.13.11.2). Catalysed by catechol 2,3-dioxygenase: catE.

The pathway described above: Benzoate degradation - Paludisphaera borealis
KEGG pathway pbor00362
Class: Metabolism > Xenobiotics biodegradation and metabolism
